Protein translocation > peroxisome > importomer translocation system > receptor monoubiquitination system > membrane anchor component Pex22
Lactuca sativa, MapMan bin assignment (PLAZA 5.0)

Identifier: 23.4.1.3.3
Parent bin: Protein translocation > peroxisome > importomer translocation system > receptor monoubiquitination system

Genes assigned to this bin (5):
- Lsat_1_v5_gn_3_136420
- Lsat_1_v5_gn_3_43721
- Lsat_1_v5_gn_4_69321
- Lsat_1_v5_gn_6_102801
- Lsat_1_v5_gn_8_129400
